Brevundimonas phage vB_BpoS-Bambus
==================================

Carbohydrate-active enzymes of this genome, by CAZy family (locus or protein name [GenBank protein]).
Taxonomy ID: 2948597
Lineage: Viruses; Duplodnaviria; Heunggongvirae; Uroviricota; Caudoviricetes; unclassified Caudoviricetes
Glycoside Hydrolases (GH) in 2 proteins

GH23 (1): BAMBUS_04330 [UTC29512.1]
GH24 (1): BAMBUS_04190 [UTC29498.1]